Lipopolysaccharide biosynthesis in Parablautia intestinalis

Class: Bacterial outer membrane biogenesis. Proteins placed by automatic annotation (unreviewed entries).

Member: 3-deoxy-8-phosphooctulonate synthase (EC 2.5.1.55). Genes: kdsA (D7V94_20720, A0A3A9A7K6)
  D-arabinose 5-phosphate + phosphoenolpyruvate + H2O = 3-deoxy-alpha-D-manno-2-octulosonate-8-phosphate + phosphate [RHEA:14053]
